spermidine hydroxycinnamic acid conjugates biosynthesis

Organism: Rosa multiflora
Source: RmultifloraCyc enzyme list, placed on PMN pathways by enzyme name (computationally predicted pathway/genome database)

Identifier: PWY-6442
Synonyms: spermidine phenylpropanoid conjugates biosynthesis; polyamine conjugates biosynthesis
Pathway class: Nitrogen-Containing Secondary Compound Biosynthesis
Evidence in the reference record: experimental
References: PMID 19077165, 19762055

Summary (from the reference record of this pathway):
Polyamine hydroxycinnamic acid conjugates (polyamine phenylpropanoid conjugates) belong to the larger group of hydroxycinnamic acid amides. Polyamine conjugates have been identified in flowers of many plant species. Their exact role has not been proved. They may offer pollen grains protection against environmental stresses such as UV irradiation as well as pathogen attack. The accumulation of polyamine conjugates in pollen has also been associated with fertility. Dihydroxyferuloyl-sinapoyl spermidine is the predominant polyamine conjugate found in Arabidopsis flowers buds [PMID 19077165]. The biosynthetic pathway leading to this spermidine conjugate has only been proposed recently. Biochemical and genetic data demonstrated the involvement of a spermidine hydroxycinnamoyl transferase (SHT), an O-methyltransferase (TSM1), and a cytochrome P450 monooxygenase (CYP98A8). Similar gene expression profiles were found for SHT, TSM1 and CYP98A8.

Reactions in order:
1. 3 (E)-4-coumaroyl-CoA + spermidine => 3 H+ + tricoumaroyl spermidine + 3 coenzyme A (EC 2.3.1.M34; RXN-11257)
   enzyme: spermidine:4-coumaroyl-CoA N-acyltransferase, encoded by RMU_SC0025548.1_G000002
2. tricoumaroyl spermidine + 3 reduced two electron carrier + 3 dioxygen => tricaffeoyl spermidine + 3 oxidized electron carrier + 3 H2O (EC 1.14.99; RXN-11260)
   no enzyme is linked to this step in the database
3. 3 (E)-caffeoyl-CoA + spermidine => 3 H+ + 3 coenzyme A + tricaffeoyl spermidine (EC 2.3.1.M34; RXN-11258)
   enzyme: spermidine:caffeoyl-CoA N-acyltransferase, encoded by RMU_SC0025548.1_G000002
4. 3 S-adenosyl-L-methionine + tricaffeoyl spermidine => 3 H+ + triferuloyl spermidine + 3 S-adenosyl-L-homocysteine (EC 2.1.1; RXN-11261)
   no enzyme is linked to this step in the database
   follows step 2
5. 3 feruloyl-CoA + spermidine => 3 H+ + 3 coenzyme A + triferuloyl spermidine (EC 2.3.1.M34; RXN-11259)
   enzyme: spermidine:feruloyl-CoA N-acyltransferase, encoded by RMU_SC0025548.1_G000002
6. triferuloyl spermidine + 3 dioxygen + 3 reduced two electron carrier => trihydroxyferuloyl spermidine + 3 H2O + 3 oxidized electron carrier (EC 1.14.99; RXN-11262)
   no enzyme is linked to this step in the database
   follows step 4
7. S-adenosyl-L-methionine + trihydroxyferuloyl spermidine => H+ + dihydroxyferuloyl-sinapoyl spermidine + S-adenosyl-L-homocysteine (EC 2.1.1; RXN-11263)
   no enzyme is linked to this step in the database

Genes (1): RMU_SC0025548.1_G000002
